One subsystem of EMBL GEMs Streptococcus marmotae HTS5, a genome-scale metabolic model of Streptococcus marmotae HTS5: 4 reactions.
The model file names no subsystems; reactions are grouped by the subsystem or pathway that their identifiers have in BiGG, VMH, KEGG or MetaCyc, so a group may be only a fragment of its pathway.

1. Galactosyltransferase LPS O antigen biosynthesis
   Undecaprenyl phosphate + UDPgalactose → UMP + Undecaprenyl-diphosphate-galactose  (cytosol)

2. Rhamnosyl transferase LPS O antigen biosynthesis
   DTDP-L-rhamnose + Undecaprenyl-diphosphate-galactose → DTDP + H+ + Undecaprenyl-diphosphate-galactose-rhamnose  (cytosol)

3. Mannosyl transferase LPS O antigen biosynthesis
   GDP-D-mannose + Undecaprenyl-diphosphate-galactose-rhamnose → GDP + H+ + Undecaprenyl-diphosphate-galactose-rhamnose-mannose  (cytosol)

4. Abequosyl transferase LPS O antigen biosynthesis
   Undecaprenyl-diphosphate-galactose-rhamnose-mannose + CDP-abequose → CDP + H+ + Undecaprenyl diphosphate galactose-rhamnose-mannose-abequose  (cytosol)

Subsystem: Lipopolysaccharide Biosynthesis / Recycling